# Cell cycle organisation > DNA replication > elongation > DNA polymerase delta complex > component POLD4

Organism: Actinidia chinensis
Source: MapMan bin assignment (PLAZA 5.0)

Genes assigned to this bin (2):
- Actinidia04559
- Actinidia33802

Identifier: 13.2.3.2.4
Parent bin: Cell cycle organisation > DNA replication > elongation > DNA polymerase delta complex
